Achromobacter insolitus LCu2

Carbohydrate-active enzymes of this genome, by CAZy family (locus or protein name [GenBank protein]).
Taxonomy ID: 217204
Lineage: cellular organisms; Bacteria; Pseudomonadati; Pseudomonadota; Betaproteobacteria; Burkholderiales; Alcaligenaceae; Achromobacter
Glycoside Hydrolases (GH) in 24 proteins; GlycosylTransferases (GT) in 51 proteins; Polysaccharide Lyases (PL) in 1 proteins; Carbohydrate Esterases (CE) in 4 proteins; Carbohydrate-Binding Modules (CBM) in 7 proteins

GH3
  E2544_10580 (NagZ) [QEK92229.1]
GH13
  E2544_15360 (TreS) [QEK93118.1]
  E2544_15335 (TreY) [QEK93113.1]
GH15
  E2544_14285 [QEK92913.1]
GH23
  E2544_26955 [QEK95243.1]
  E2544_28445 [QEK95525.1]
  E2544_07075 [QEK91594.1]
GH23+CBM50+CBM50
  E2544_26435 [QEK95148.1]
GH31
  E2544_25815 [QEK95046.1]
GH73
  E2544_17575 (FlgJ) [QEK93531.1]
GH77
  E2544_15340 (MalQ) [QEK93114.1]
GH102
  E2544_01690 [QEK90606.1]
GH103
  E2544_22105 (MltB) [QEK94346.1]
  E2544_22350 [QEK94393.1]
  E2544_11105 [QEK92329.1]
GHnc
  E2544_10340 [QEK92184.1]
  E2544_28120 [QEK95462.1]
  E2544_17195 (MltG) [QEK93460.1]
GHnc+GH13
  E2544_15365 [QEK93119.1]
GT2
  E2544_25275 [QEK94946.1]
  E2544_09995 [QEK92118.1]
  E2544_19410 (PgaC) [QEK93862.1]
  E2544_28815 [QEK95594.1]
  E2544_08985 [QEK91936.1]
  E2544_20725 [QEK94097.1]
  E2544_09030 [QEK91945.1]
  E2544_10010 [QEK92121.1]
  E2544_26360 [QEK95135.1]
  E2544_04945 [QEK91204.1]
  E2544_28860 [QEK95602.1]
GT4
  E2544_20710 [QEK94094.1]
  E2544_10000 [QEK92119.1]
  E2544_01180 [QEK90511.1]
  E2544_04460 [QEK95833.1]
  E2544_09005 [QEK91940.1]
  E2544_04465 [QEK91118.1]
  E2544_01355 [QEK90542.1]
  E2544_09040 [QEK91947.1]
  E2544_03835 [QEK91000.1]
  E2544_04455 [QEK91117.1]
  E2544_09985 (WcaI) [QEK92116.1]
  E2544_01155 [QEK90506.1]
  E2544_28845 [QEK95599.1]
  E2544_28520 [QEK95540.1]
  E2544_20735 [QEK94099.1]
  E2544_28825 [QEK95596.1]
  E2544_04445 [QEK91115.1]
  E2544_20720 [QEK94096.1]
  E2544_28395 [QEK95515.1]
  E2544_08965 [QEK91932.1]
GT5
  E2544_15370 (GlgA) [QEK93120.1]
GT9
  E2544_09035 [QEK91946.1]
  E2544_20695 [QEK94091.1]
  E2544_28805 (WaaC) [QEK95592.1]
GT19
  E2544_17295 [QEK93478.1]
GT28
  E2544_25950 (MurG) [QEK95071.1]
GT30
  E2544_28800 [QEK95591.1]
GT51
  E2544_26860 (MtgA) [QEK95224.1]
  E2544_19430 [QEK93866.1]
  E2544_11745 (PbpC) [QEK92448.1]
  E2544_29090 [QEK95646.1]
GT73
  E2544_20550 [QEK94070.1]
  E2544_01350 [QEK90541.1]
GT104
  E2544_10255 (EarP) [QEK92168.1]
GT119
  E2544_25955 (FtsW) [QEK95072.1]
  E2544_28185 (RodA) [QEK95475.1]
GT121
  E2544_28880 [QEK95606.1]
GTnc
  E2544_22330 [QEK94389.1]
GTnc+GT2
  E2544_28820 [QEK95595.1]
PL1
  E2544_01210 [QEK90516.1]
CE4
  E2544_22555 (PuuE) [QEK94432.1]
  E2544_23635 [QEK94640.1]
CE4+GH153
  E2544_19405 (PgaB) [QEK93861.1]
CE11
  E2544_25920 [QEK95065.1]
CBM48+GH13
  E2544_15355 (GlgB) [QEK93117.1]
  E2544_15350 (GlgX) [QEK93116.1]
  E2544_15345 (TreZ) [QEK93115.1]
CBM50
  E2544_06375 [QEK95863.1]
  E2544_14510 [QEK92957.1]
  E2544_03280 (LysM) [QEK90902.1]